One subsystem of AGORA2 Shigella sonnei FDAARGOS 71, a genome-scale metabolic model of Shigella sonnei FDAARGOS 71, version 2.01: 11 reactions and 9 genes.

1. ATP phosphoribosyltransferase, EC 2.4.2.17
   ATP + 5-Phospho-alpha-D-ribose 1-diphosphate -> Diphosphate + 1-(5-Phosphoribosyl)-ATP  (cytosol)
   Genes: Shigella_sonnei_FDAARGOS_71__.RAST.CDS.4895
   MetaNetX MNXR68424

2. phosphoribosyl-ATP pyrophosphatase, EC 3.6.1.31
   H2O + 1-(5-Phosphoribosyl)-ATP -> H+ + Diphosphate + 1-(5-Phosphoribosyl)-AMP  (cytosol)
   Genes: Shigella_sonnei_FDAARGOS_71__.RAST.CDS.4902 and Shigella_sonnei_FDAARGOS_71__.RAST.CDS.4902
   MetaNetX MNXR4426

3. phosphoribosyl-AMP cyclohydrolase, EC 3.5.4.19
   H2O + 1-(5-Phosphoribosyl)-AMP -> 1-(5-Phosphoribosyl)-5-[(5-phosphoribosylamino)methylideneamino]imidazole-4-carboxamide  (cytosol)
   Genes: Shigella_sonnei_FDAARGOS_71__.RAST.CDS.4902 and Shigella_sonnei_FDAARGOS_71__.RAST.CDS.4902
   MetaNetX MNXR4424

4. 1-(5-phosphoribosyl)-5-[(5-phosphoribosylamino)methylideneamino)imidazole-4-carboxamide isomerase, EC 5.3.1.16
   1-(5-Phosphoribosyl)-5-[(5-phosphoribosylamino)methylideneamino]imidazole-4-carboxamide <-> 5-[(5-phospho-1-deoxyribulos-1-ylamino)methylideneamino]-1-(5-phosphoribosyl)imidazole-4-carboxamide  (cytosol)
   Genes: Shigella_sonnei_FDAARGOS_71__.RAST.CDS.4900
   MetaNetX MNXR4439

5. Imidazole-glycerol-3-phosphate synthase, EC 2.4.2.-
   L-glutamine + 5-[(5-phospho-1-deoxyribulos-1-ylamino)methylideneamino]-1-(5-phosphoribosyl)imidazole-4-carboxamide -> 5-Amino-1-(5-Phospho-D-ribosyl)imidazole-4-carboxamide + D-erythro-1-(Imidazol-4-yl)glycerol 3-phosphate + L-glutamate + H+  (cytosol)
   Genes: Shigella_sonnei_FDAARGOS_71__.RAST.CDS.4899 and Shigella_sonnei_FDAARGOS_71__.RAST.CDS.4901
   MetaNetX MNXR31741

6. imidazoleglycerol-phosphate dehydratase, EC 4.2.1.19
   D-erythro-1-(Imidazol-4-yl)glycerol 3-phosphate -> H2O + 3-(Imidazol-4-yl)-2-oxopropyl phosphate  (cytosol)
   Genes: Shigella_sonnei_FDAARGOS_71__.RAST.CDS.4898
   MetaNetX MNXR3090

7. Histidinol-phosphate aminotransferase (EC 2.6.1.9)
   2-Oxoglutarate + L-Histidinol phosphate <-> L-glutamate + 3-(Imidazol-4-yl)-2-oxopropyl phosphate  (cytosol)
   Genes: Shigella_sonnei_FDAARGOS_71__.RAST.CDS.4897 and unknown gene
   MetaNetX MNXR31722

8. histidinol-phosphatase, EC 3.1.3.15
   H2O + L-Histidinol phosphate -> L-Histidinol + phosphate  (cytosol)
   Genes: Shigella_sonnei_FDAARGOS_71__.RAST.CDS.4898
   MetaNetX MNXR2969

9. L-histidinol:NAD+ oxidoreductase
   L-Histidinol + NAD+ <-> H+ + L-Histidinal + NADH  (cytosol)
   Genes: Shigella_sonnei_FDAARGOS_71__.RAST.CDS.4896
   MetaNetX MNXR58251

10. L-histidinal:NAD+ oxidoreductase
   H2O + L-Histidinal + NAD+ -> 2 H+ + L-histidine + NADH  (cytosol)
   Genes: Shigella_sonnei_FDAARGOS_71__.RAST.CDS.4896
   MetaNetX MNXR59227

11. iad[c] amidohydrolase, EC 3.5.1.4
   H2O + Indole-3-acetamide -> indole-3-acetate + Ammonium  (cytosol)
   Genes: Shigella_sonnei_FDAARGOS_71__.RAST.CDS.2826
   MetaNetX MNXR81679

Genes: Shigella_sonnei_FDAARGOS_71__.RAST.CDS.4895, Shigella_sonnei_FDAARGOS_71__.RAST.CDS.4896, Shigella_sonnei_FDAARGOS_71__.RAST.CDS.4898, Shigella_sonnei_FDAARGOS_71__.RAST.CDS.4897, Shigella_sonnei_FDAARGOS_71__.RAST.CDS.4899, Shigella_sonnei_FDAARGOS_71__.RAST.CDS.4901, Shigella_sonnei_FDAARGOS_71__.RAST.CDS.2826, Shigella_sonnei_FDAARGOS_71__.RAST.CDS.4902, Shigella_sonnei_FDAARGOS_71__.RAST.CDS.4900

Subsystem: Histidine metabolism